Organism: Dimorphilus gyrociliatus. Proteins placed by automatic annotation (unreviewed entries).

Sub-pathway: UMP from uridine
Step 1 of 1: uridine/cytidine kinase (EC 2.7.1.48). Genes: DGYR_LOCUS12096 (A0A7I8W8X8)
  uridine + ATP = UMP + ADP + H(+) [RHEA:16825]
  cytidine + ATP = CMP + ADP + H(+) [RHEA:24674]
Step 1 of 1: uridine/cytidine kinase (EC 2.7.1.48). Genes: DGYR_LOCUS344 (A0A7I8V483)
  cytidine + ATP = CMP + ADP + H(+) [RHEA:24674]
  uridine + ATP = UMP + ADP + H(+) [RHEA:16825]

Pathway: UMP biosynthesis via salvage pathway (pyrimidine metabolism) in Dimorphilus gyrociliatus.
